MapMan bin: Protein modification > cysteine disulfide formation > chloroplast > protein disulfide isomerase (LQY1)
Species: Malus domestica
Database: MapMan bin assignment (PLAZA 5.0)
Identifier: 18.12.2.2
Parent bin: Protein modification > cysteine disulfide formation > chloroplast

Genes assigned to this bin (2):
- MD15G1013500
- MD08G1014000
